Enterococcus faecium ISMMS_VRE_9

Carbohydrate-active enzymes of this genome, by CAZy family (locus or protein name [GenBank protein]).
Taxonomy ID: 1352
Lineage: cellular organisms; Bacteria; Bacillati; Bacillota; Bacilli; Lactobacillales; Enterococcaceae; Enterococcus
Glycoside Hydrolases (GH) in 53 proteins; GlycosylTransferases (GT) in 30 proteins; Polysaccharide Lyases (PL) in 1 proteins; Carbohydrate Esterases (CE) in 4 proteins; Auxiliary Activitys (AA) in 1 proteins; Carbohydrate-Binding Modules (CBM) in 8 proteins

GH1
  AL023_03175 [APV56325.1]
  AL023_16265 [APV58757.1]
  AL023_09875 [APV57565.1]
  AL023_02035 [APV56123.1]
  AL023_00170 [APV55774.1]
  AL023_05540 [APV56755.1]
  AL023_03360 [APV56360.1]
  AL023_02020 [APV56120.1]
  AL023_01760 [APV56074.1]
  AL023_11645 [APV57888.1]
  AL023_03310 (fragment) [APV58448.1]
GH2
  AL023_08345 [APV57283.1]
GH4
  AL023_09880 [APV57566.1]
  AL023_05370 [APV56722.1]
GH13
  AL023_14555 [APV58385.1]
  AL023_02455 [APV56196.1]
  AL023_02015 [APV56119.1]
  AL023_07350 [APV57097.1]
GH23
  AL023_05655 (fragment) [APV56778.1]
  AL023_01440 [APV56011.1]
  AL023_14065 [APV58297.1]
GH28
  AL023_12775 [APV58092.1]
  AL023_12740 [APV58086.1]
GH32
  AL023_15610 [APV58651.1]
  AL023_16470 [APV58789.1]
GH36
  AL023_08350 [APV57284.1]
GH38
  AL023_12880 [APV58113.1]
GH43
  AL023_11970 [APV57948.1]
GH43+CBM91
  AL023_12755 [APV58089.1]
GH51
  AL023_12000 [APV57954.1]
  AL023_11975 [APV57949.1]
GH53+CBM61
  AL023_00185 [APV55777.1]
GH65
  AL023_02235 [APV56159.1]
  AL023_14520 [APV58378.1]
GH73
  AL023_14105 [APV58303.1]
  AL023_06225 [APV56882.1]
  AL023_13810 [APV58249.1]
  AL023_02410 [APV56188.1]
  AL023_15330 [APV58602.1]
GH73+CBM50
  AL023_06860 [APV57003.1]
GH73+CBM50+CBM50+CBM50+CBM50+CBM50+CBM50
  AL023_13080 [APV58144.1]
GH78
  AL023_07210 [APV57070.1]
GH85
  AL023_01060 (fragment) [APV55943.1]
GH88
  AL023_10695 [APV57717.1]
  AL023_10685 [APV57715.1]
GH92
  AL023_12895 [APV58115.1]
GH105
  AL023_12780 [APV58093.1]
GH125
  AL023_12885 [APV58114.1]
GH154
  AL023_10690 [APV57716.1]
GH170
  AL023_03470 [APV56379.1]
  AL023_06775 [APV56986.1]
GH172
  AL023_03740 [APV56428.1]
GT1
  AL023_09745 (fragment) [APV57541.1]
  AL023_05405 [APV56729.1]
  AL023_09750 (fragment) [APV57542.1]
GT2
  AL023_01310 [APV55989.1]
  AL023_04810 [APV56631.1]
  AL023_02130 [APV56139.1]
  AL023_04815 [APV56632.1]
  AL023_04730 [APV56615.1]
  AL023_09730 [APV57538.1]
  AL023_04820 [APV56633.1]
  AL023_03035 [APV56298.1]
  AL023_04740 [APV56617.1]
GT2+GT2
  AL023_04800 [APV56629.1]
GT4
  AL023_05020 [APV56672.1]
  AL023_05015 [APV56671.1]
  AL023_09710 [APV57534.1]
  AL023_09740 [APV57540.1]
GT8
  AL023_07805 [APV57180.1]
  AL023_16385 [APV58775.1]
  AL023_07800 [APV57179.1]
GT28
  AL023_04230 [APV56519.1]
GT32
  AL023_09715 [APV57535.1]
GT51
  AL023_12865 [APV58110.1]
  AL023_06910 [APV57013.1]
  AL023_09940 [APV57577.1]
GT119
  AL023_06445 [APV56924.1]
  AL023_07600 [APV57141.1]
  AL023_03065 [APV56304.1]
  AL023_16770 [APV58859.1]
GTnc
  AL023_04735 [APV56616.1]
PL9
  AL023_02955 [APV58445.1]
CE4
  AL023_10320 [APV57644.1]
CE8
  AL023_12765 (fragment) [APV58091.1]
CE9
  AL023_06155 [APV56869.1]
CE12
  AL023_12840 [APV58105.1]
AA10
  AL023_04945 [APV56657.1]
CBM34+GH13
  AL023_07500 [APV57124.1]
CBM50
  AL023_06085 [APV56859.1]
  AL023_02720 [APV56242.1]
  AL023_06585 [APV56949.1]